# O-Antigen nucleotide sugar biosynthesis - Alloactinosynnema sp. L-07
KEGG pathway alo00541
Organism: Alloactinosynnema sp. L-07 (Prokaryotes > Bacteria > Actinomycetota > Alloactinosynnema)
Projected from a reference pathway through KEGG orthologs, so not all of it need apply to this organism.
Class: Metabolism > Glycan biosynthesis and metabolism

The O-antigen is a repetitive glycan polymer with a repeat unit of two to six sugar residues, and comprises the outermost and immunogenic domain of the lipopolysaccharide (map00540). Most of the sugar residues are derived from nucleotide sugars and the genes for their biosynthesis seem to be well conserved among Gram-negative bacterial species. They include UDP-sugars synthesized from Glc-1P via UDP-Glc or from GlcNAc-1P via UDP-GlcNAc, GDP-sugars synthesized from Fru-6P via GDP-Man, and dTDP-sugars and CDP-sugars synthesized from Glc-1P via dTDP-Glc and CDP-Glc, respectively. CMP-sugars are also synthesized from UDP-GlcNAc. The O-antigen nucleotide sugar biosynthesis genes often form gene clusters with glycosyltransferase genes and other processing genes such as for translocation and polymerization.

dTDP-L-Rha biosynthesis, Glc-1P => dTDP-L-Rha (module M00793, partly present):
1. D-Glucose 1-phosphate => dTDP-glucose. dTTP + D-Glucose 1-phosphate <=> Diphosphate + dTDP-glucose (R02328, EC 2.7.7.24). Catalysed by glucose-1-phosphate thymidylyltransferase: CRK59421, CRK60100.
2. dTDP-glucose => dTDP-4-oxo-6-deoxy-D-glucose. dTDP-glucose <=> dTDP-4-oxo-6-deoxy-D-glucose + H2O (R06513, EC 4.2.1.46). Catalysed by dTDP-glucose 4,6-dehydratase: CRK59747.
3. dTDP-4-oxo-6-deoxy-D-glucose => dTDP-4-dehydro-beta-L-rhamnose. Reaction R06514. No gene is listed for this step.
4. dTDP-4-dehydro-beta-L-rhamnose => dTDP-L-rhamnose. dTDP-L-rhamnose + NADP+ <=> dTDP-4-dehydro-beta-L-rhamnose + NADPH + H+ (R02777, EC 1.1.1.133). Catalysed by dTDP-4-dehydrorhamnose reductase: CRK59746.

Further reactions:
* UDP-glucose => UDP-glucuronate. UDP-glucose + H2O + 2 NAD+ <=> UDP-glucuronate + 2 NADH + 2 H+ (R00286, EC 1.1.1.22). Catalysed by UDPglucose 6-dehydrogenase: CRK60311.
* UDP-N-acetyl-alpha-D-glucosamine => UDP-N-acetyl-2-amino-2-deoxy-D-glucuronate. UDP-N-acetyl-alpha-D-glucosamine + 2 NAD+ + H2O <=> UDP-N-acetyl-2-amino-2-deoxy-D-glucuronate + 2 NADH + 2 H+ (R00421, EC 1.1.1.136). Catalysed by UDP-N-acetyl-D-glucosamine dehydrogenase: CRK59503.
* UDP-2-acetamido-3-amino-2,3-dideoxy-alpha-D-glucuronate => UDP-2,3-diacetamido-2,3-dideoxy-alpha-D-glucuronate. Acetyl-CoA + UDP-2-acetamido-3-amino-2,3-dideoxy-alpha-D-glucuronate <=> CoA + UDP-2,3-diacetamido-2,3-dideoxy-alpha-D-glucuronate (R10100, EC 2.3.1.201). Catalysed by UDP-2-acetamido-3-amino-2,3-dideoxy-glucuronate N-acetyltransferase: CRK60328.
* GDP-4-dehydro-6-deoxy-D-mannose => GDP-4-amino-4,6-dideoxy-alpha-D-mannose. GDP-4-amino-4,6-dideoxy-alpha-D-mannose + 2-Oxoglutarate <=> GDP-4-dehydro-6-deoxy-D-mannose + L-Glutamate (R10460, EC 2.6.1.102). Catalysed by perosamine synthetase: CRK60879, CRK60884.
* UDP-N-acetyl-alpha-D-glucosamine <=> UDP-N-acetyl-D-mannosamine (R00420, EC 5.1.3.14). Catalysed by UDP-N-acetylglucosamine 2-epimerase (non-hydrolysing): CRK57413, CRK62176.
* D-Mannose 1-phosphate <=> GDP-mannose. GTP + D-Mannose 1-phosphate <=> Diphosphate + GDP-mannose (R00885, EC 2.7.7.13). Catalysed by mannose-1-phosphate guanylyltransferase: CRK59736.
* D-Glucose 1-phosphate <=> UDP-glucose. UTP + D-Glucose 1-phosphate <=> Diphosphate + UDP-glucose (R00289, EC 2.7.7.9). Catalysed by UTP--glucose-1-phosphate uridylyltransferase: CRK61439.
* N-Acetyl-alpha-D-glucosamine 1-phosphate => UDP-N-acetyl-alpha-D-glucosamine. UTP + N-Acetyl-alpha-D-glucosamine 1-phosphate <=> Diphosphate + UDP-N-acetyl-alpha-D-glucosamine (R00416, EC 2.7.7.23). Catalysed by bifunctional UDP-N-acetylglucosamine pyrophosphorylase / glucosamine-1-phosphate N-acetyltransferase: CRK61504.

Other genes on the map:
* CRK60880: UDP-glucose 4-epimerase [K01784; EC 5.1.3.2]
* CRK60214: UDP-glucose 4-epimerase [K01784; EC 5.1.3.2]
* CRK60334: UDP-glucose 4-epimerase [K01784; EC 5.1.3.2]
* CRK55789: UDP-glucose 4-epimerase [K01784; EC 5.1.3.2]
* CRK60906: UDP-galactopyranose mutase [K01854; EC 5.4.99.9]
* CRK59719: Mannose-6-phosphate isomerase [K01809; EC 5.3.1.8]
* CRK59722: Phosphomannomutase [K01840; EC 5.4.2.8]
* CRK59817: Phosphomannomutase [K01840; EC 5.4.2.8]

Compounds on the reference map, across all species:
UDP-glucose; UDP-N-acetyl-alpha-D-glucosamine; UDP-alpha-D-galactose; D-Fructose 6-phosphate; GDP-mannose; D-Glucose 1-phosphate; CMP-N-acetylneuraminate; UDP-glucuronate; UDP-N-acetyl-D-galactosamine; N-Acetylneuraminate; D-Mannose 6-phosphate; GDP-L-fucose; CDP-glucose; UDP-D-galacturonate; D-Mannose 1-phosphate; N-Acetyl-D-mannosamine; dTDP-4-dehydro-beta-L-rhamnose; dTDP-glucose; UDP-N-acetyl-D-mannosamine; CDP-4-dehydro-6-deoxy-D-glucose; GDP-4-dehydro-6-deoxy-D-mannose; CDP-abequose; UDP-L-iduronate; GDP-6-deoxy-D-talose; GDP-6-deoxy-D-mannose; dTDP-6-deoxy-beta-L-talose; dTDP-L-rhamnose; CDP-3,6-dideoxy-D-glucose; CDP-3,6-dideoxy-D-mannose; UDP-alpha-D-galactofuranose; dTDP-4-amino-4,6-dideoxy-D-glucose; CDP-4-dehydro-3,6-dideoxy-D-glucose; dTDP-4-amino-4,6-dideoxy-D-galactose; N-Acetyl-alpha-D-glucosamine 1-phosphate; UDP-N-acetyl-2-amino-2-deoxy-D-glucuronate; UDP-2-acetamido-4-dehydro-2,6-dideoxyglucose; UDP-2-acetamido-4-amino-2,4,6-trideoxy-alpha-D-glucose; dTDP-4-acetamido-4,6-dideoxy-D-glucose; UDP-N-acetyl-D-mannosaminouronate; dTDP-D-fucose; dTDP-4-oxo-6-deoxy-D-glucose; dTDP-3-oxo-6-deoxy-D-glucose; dTDP-3-amino-3,6-dideoxy-D-glucose; UDP-N-acetyl-D-galactosaminuronic acid; CDP-4-dehydro-3,6-dideoxy-D-glucose epimer; CDP-ascarylose; UDP-2,3-diacetamido-2,3-dideoxy-alpha-D-glucuronate; UDP-2,3-diacetamido-2,3-dideoxy-alpha-D-mannuronate; UDP-2-acetamido-2,6-dideoxy-beta-L-arabino-hexos-4-ulose; dTDP-3-amino-3,6-dideoxy-alpha-D-galactopyranose; dTDP-3-dehydro-6-deoxy-alpha-D-galactopyranose; UDP-4-amino-4,6-dideoxy-N-acetyl-beta-L-altrosamine; UDP-2,4-bis(acetamido)-2,4,6-trideoxy-beta-L-altropyranose; 2,4-Bis(acetamido)-2,4,6-trideoxy-beta-L-altropyranose; Pseudaminic acid; CMP-pseudaminic acid; dTDP-3-acetamido-3,6-dideoxy-alpha-D-galactopyranose; UDP-2-acetamido-3-amino-2,3-dideoxy-alpha-D-glucuronate; UDP-2-acetamido-2-deoxy-alpha-D-ribo-hex-3-uluronate; dTDP-4-acetamido-4,6-dideoxy-alpha-D-galactose; GDP-4-dehydro-3,6-dideoxy-alpha-D-mannose; GDP-beta-L-colitose; GDP-4-amino-4,6-dideoxy-alpha-D-mannose; GDP-4-acetamido-4,6-dideoxy-alpha-D-mannose; dTDP-alpha-D-fucofuranose; UDP-2-acetamido-2,6-dideoxy-beta-L-talose; UDP-2-acetamido-2,6-dideoxy-beta-L-lyxo-4-hexulose; UDP-N-acetyl-beta-L-fucosamine; UDP-2-acetamido-2-deoxy-alpha-D-galacturonamide; UDP-2,3-dideoxy-2-acetamido-3-acetamidino-alpha-D-mannuronic acid; UDP-2-acetamido-4-(D-alanylamino)-2,4,6-trideoxy-alpha-D-glucopyranose; UDP-2-acetamido-4-(D-alanylamino)-2,4,6-trideoxy-alpha-D-mannopyranose; 2-Acetamido-4-(D-alanylamino)-2,4,6-trideoxy-D-mannopyranose; 5-N-Acetyl-7-N-(D-alanyl)-legionaminic acid; CMP-5-N-acetyl-7-N-(D-alanyl)-legionaminic acid; UDP-2,4-diacetamido-2,4,6-trideoxy-beta-L-idose; UDP-2,4-diacetamido-2,4,6-trideoxy-beta-L-gulose; 2,4-Diacetamido-2,4,6-trideoxy-beta-L-gulose; 5,7-Diacetamido-3,5,7,9-tetradeoxy-L-glycero-D-galacto-non-2-ulosonic acid; CMP-5,7-diacetamido-3,5,7,9-tetradeoxy-L-glycero-D-galacto-non-2-ulosonic acid; dTDP-3-acetamido-3,6-dideoxy-alpha-D-glucose; UDP-2-acetamido-2,6-dideoxy-beta-L-mannose; UDP-2-acetamido-2,6-dideoxy-beta-L-glucose; UDP-2-acetamido-2,6-dideoxy-alpha-D-galactose; UDP-2-acetamido-2,6-dideoxy-alpha-D-glucose; UDP-2,6-dideoxy-2-acetamidino-beta-L-galactose; UDP-4-amino-4,6-dideoxy-N-acetyl-beta-L-idosamine; GDP-N-formyl-alpha-D-perosamine; UDP-2-acetamido-4-amino-2,4,6-trideoxy-D-galactose; UDP-2-acetamido-2-deoxy-L-altruronic acid

Related pathways:
* Amino sugar and nucleotide sugar metabolism
